Protoporphyrin-IX biosynthesis in Sphaerochaeta halotolerans

Class: Porphyrin-containing compound metabolism. Proteins placed by automatic annotation (unreviewed entries).

Sub-pathway: 5-aminolevulinate from L-glutamyl-tRNA(Glu)
Step 1 of 2: glutamyl-tRNA reductase (EC 1.2.1.70). Genes: hemA (DYP60_06240, A0A372MHF6)
  (S)-4-amino-5-oxopentanoate + tRNA(Glu) + NADP(+) = L-glutamyl-tRNA(Glu) + NADPH + H(+) [RHEA:12344]
